Response to salinity

Organism: Arachis duranensis
Source: Plant Reactome R-ADU-9638808

Inferred computationally, by protein orthology, from the curated rice pathway; names of forms and residue numbers follow that pathway's proteins.

Part of: Responses to stimuli: abiotic stimuli and stresses
Child pathways:
- Abscisic acid (ABA) mediated signaling
- TF network involved in salinity response

Members (sub-pathways included) (12): Aradu.0X4TI, Aradu.9MN88, Aradu.CY8HB, Aradu.G9TPP, Aradu.IP5K7, Aradu.P431U, Aradu.R4PPG, Aradu.T8M37, Aradu.USH95, Aradu.V9ZMC, Aradu.VW946, Aradu.ZZ215